Organism: Phyllostachys edulis
Source: MapMan bin assignment (PLAZA 5.0)

Genes assigned to this bin (1):
- PH02Gene05032

MapMan bin: Coenzyme metabolism > iron-sulfur cluster assembly machinery > plastidial SUF system > transfer phase > scaffold protein (HCF101)
Identifier: 7.11.1.2.3
Parent bin: Coenzyme metabolism > iron-sulfur cluster assembly machinery > plastidial SUF system > transfer phase
